Organism: Edwardsiella tarda FL6-60. Proteins placed by automatic annotation (unreviewed entries).

Member. Genes: ETAF_2965 (A0A0H3DU76)
  [protein]-disulfide + hydrogen sulfide + 2 A + 3 H2O = [protein]-dithiol + sulfite + 2 AH2 + H(+) [RHEA:51676]

Pathway: sulfite reduction (sulfur metabolism) in Edwardsiella tarda FL6-60.
